Pathway: Selenocompound metabolism - Streptococcus pseudoporcinus
KEGG pathway spsu00450
Organism: Streptococcus pseudoporcinus (Prokaryotes > Bacteria > Bacilli > Streptococcus)
The steps and any description are KEGG's general ones. This genome's genes are matched to them by orthology.
Class: Metabolism > Metabolism of other amino acids

[Reactions]
- L-Selenocysteine => L-Alanine + Hydrogen selenide. L-Selenocysteine + Reduced acceptor <=> Hydrogen selenide + L-Alanine + Acceptor (R03599, EC 4.4.1.16). Catalysed by cysteine desulfurase / selenocysteine lyase: sufS (NCTC13786_00812).
- L-Selenomethionine => Selenomethionyl-tRNA(Met). ATP + L-Selenomethionine + tRNA(Met) <=> AMP + Diphosphate + Selenomethionyl-tRNA(Met) (R04773, EC 6.1.1.10). Catalysed by methionyl-tRNA synthetase: metG_1 (NCTC13786_01766).
- Selenite => Hydrogen selenide. Hydrogen selenide + 3 NADP+ + 3 H2O <=> Selenite + 3 NADPH + 5 H+ (R03596, EC 1.8.1.9). Catalysed by thioredoxin reductase (NADPH): trxB (NCTC13786_01621).
- Methylselenic acid => Methaneselenol. 2 NADPH + 2 H+ + Methylselenic acid <=> 2 NADP+ + 2 H2O + Methaneselenol (R09372, EC 1.8.1.9). Catalysed by thioredoxin reductase (NADPH): trxB.
